Mismatch repair - Polynucleobacter paneuropaeus
KEGG pathway poh03430
Organism: Polynucleobacter paneuropaeus (Prokaryotes > Bacteria > Betaproteobacteria > Polynucleobacter)
Projected from a reference pathway through KEGG orthologs, so not all of it need apply to this organism.
Class: Genetic Information Processing > Replication and repair

Genes:
* DPM16_06500: DNA helicase II [K03657; EC 5.6.2.4]
* xseA (DPM16_01525): exodeoxyribonuclease VII large subunit [K03601; EC 3.1.11.6]
* xseB (DPM16_06455): exodeoxyribonuclease VII small subunit [K03602; EC 3.1.11.6]
* recJ (DPM16_02810): single-stranded-DNA-specific exonuclease RecJ [K07462; EC 3.1.-.-]
* DPM16_07310: single-stranded DNA-binding protein [K03111]
* DPM16_02200: DNA polymerase III subunit alpha [K02337; EC 2.7.7.7]
* DPM16_00010: DNA polymerase III subunit beta [K02338; EC 2.7.7.7]
* dnaX (DPM16_03410): DNA polymerase III subunit gamma/tau [K02343; EC 2.7.7.7]
* DPM16_01255: DNA polymerase III subunit delta [K02340; EC 2.7.7.7]
* DPM16_04035: DNA polymerase III subunit delta' [K02341; EC 2.7.7.7]
* DPM16_04985: DNA polymerase III subunit epsilon [K02342; EC 2.7.7.7]
* DPM16_02300: DNA polymerase III subunit chi [K02339; EC 2.7.7.7]
* ligA (DPM16_02890): DNA ligase [K01972; EC 6.5.1.2]
